(S)-3-hydroxy-3-methylglutaryl-CoA degradation in Trypanosoma equiperdum

Class: Metabolic intermediate metabolism. Proteins placed by automatic annotation (unreviewed entries).

Sub-pathway: acetoacetate from (S)-3-hydroxy-3-methylglutaryl-CoA
Step 1 of 1: hydroxymethylglutaryl-CoA lyase (EC 4.1.3.4). Genes: TEOVI_000667900 (A0A1G4I104)
  (3S)-3-hydroxy-3-methylglutaryl-CoA = acetoacetate + acetyl-CoA [RHEA:24404]
